Chloroalkane and chloroalkene degradation - Streptomyces glycanivorans
KEGG pathway sgly00625
Organism: Streptomyces glycanivorans (Prokaryotes > Bacteria > Actinomycetota > Streptomyces)
The steps and any description are KEGG's general ones. This genome's genes are matched to them by orthology.
Only part of this genome's gene assignments is listed here.
Class: Metabolism > Xenobiotics biodegradation and metabolism

Reactions
Chloroacetaldehyde => Chloroacetic acid. Chloroacetaldehyde + NAD+ + H2O <=> Chloroacetic acid + NADH + H+ (R05286, EC 1.2.1.3). Catalysed by aldehyde dehydrogenase (NAD+): P8A20_20440.
trans-3-Chloroallyl aldehyde => trans-3-Chloroacrylic acid. trans-3-Chloroallyl aldehyde + H2O <=> trans-3-Chloroacrylic acid + 2 H+ (R05237, EC 1.2.1.3). Catalysed by aldehyde dehydrogenase (NAD+): P8A20_20440.
cis-3-Chloroallyl aldehyde => cis-3-Chloroacrylic acid. cis-3-Chloroallyl aldehyde + H2O <=> cis-3-Chloroacrylic acid + 2 H+ (R05238, EC 1.2.1.3). Catalysed by aldehyde dehydrogenase (NAD+): P8A20_20440.
